Protein neddylation in Catharus fuscescens

Class: Protein modification. Proteins placed by automatic annotation (unreviewed entries).

Other members. Genes: Uba3 (CATFUS_R00622, A0A7L2DDC2), Nae1 (CATFUS_R10951, A0A7L2DEY2)
